Path2Models BMID000000142220: D-Arginine and D-ornithine metabolism
Organism: Octadecabacter antarcticus 307
3 reactions and 1 gene.
The model assigns no subsystems; reactions are grouped by the KEGG pathway of their KEGG reaction, so a group may be only a fragment of its pathway. Arrows are two-way because the pipeline did not curate directions.

- D-argininium(1+) + a 2-oxocarboxylate <-> 5-guanidino-2-oxopentanoate + a D-amino acid in the intracellular. D-Arginine:2-oxoglutarate aminotransferase (EC 2.6.1.21), encoded by OAN307_c02250. KEGG R02924.
- D-ornithinium(1+) + a 2-oxocarboxylate <-> 5-amino-2-oxopentanoic acid zwitterion + a D-amino acid in the intracellular. D-Ornithine:2-oxoglutarate aminotransferase (EC 2.6.1.21), encoded by OAN307_c02250. KEGG R02459.
- NH4(+) + 5-amino-2-oxopentanoic acid zwitterion + hydrogen peroxide <-> D-ornithinium(1+) + H2O + dioxygen in the intracellular. D-Ornithine:oxygen oxidoreductase (deaminating) (EC 1.4.3.3), encoded by OAN307_c02250. KEGG R02457.